Glycerol fermentation in Penicillium roqueforti FM164

Class: Polyol metabolism. Proteins placed by automatic annotation (unreviewed entries).

Sub-pathway: glycerone phosphate from glycerol (oxidative route)
Step 2 of 2: glycerone kinase (EC 2.7.1.29); triokinase (EC 2.7.1.28). Genes: dak1 (PROQFM164_S01g002714, W6PXF4), PROQFM164_S07g000175 (W6R7L8)
  dihydroxyacetone + ATP = dihydroxyacetone phosphate + ADP + H(+) [RHEA:15773]
  D-glyceraldehyde + ATP = D-glyceraldehyde 3-phosphate + ADP + H(+) [RHEA:13941]
